Organism: Alteromonas portus. Proteins placed by automatic annotation (unreviewed entries).

Other members. Genes: lspA (E5672_11305, A0A4U0ZG67)

Pathway: lipoprotein biosynthesis (signal peptide cleavage) (protein modification) in Alteromonas portus.
